D-ribose degradation in Sulfitobacter guttiformis

Class: Carbohydrate metabolism. Proteins placed by automatic annotation (unreviewed entries).

Sub-pathway: D-ribose 5-phosphate from beta-D-ribopyranose
Step 2 of 2: ribokinase (EC 2.7.1.15). Genes: rbsK (C8N30_1595, A0A420DS78)
  D-ribose + ATP = D-ribose 5-phosphate + ADP + H(+) [RHEA:13697]
